Calvin cycle in Kingdonia uniflora

Class: Carbohydrate biosynthesis. Proteins placed by automatic annotation (unreviewed entries).

Member: phosphoribulokinase (EC 2.7.1.19). Genes: GIB67_028165 (A0A7J7KZQ4)
  D-ribulose 5-phosphate + ATP = D-ribulose 1,5-bisphosphate + ADP + H(+) [RHEA:19365]
